Organism: Faecalicatena contorta. Proteins placed by automatic annotation (unreviewed entries).

Sub-pathway: selenocysteinyl-tRNA(Sec) from L-seryl-tRNA(Sec) (bacterial route)
Step 1 of 1: L-seryl-tRNA(Sec) selenium transferase (EC 2.9.1.1). Genes: selA (SAMN05216529_10791, A0A315ZVY7)
  L-seryl-tRNA(Sec) + selenophosphate + H(+) = L-selenocysteinyl-tRNA(Sec) + phosphate [RHEA:22728]

Pathway: selenocysteinyl-tRNA(Sec) biosynthesis (aminoacyl-trna biosynthesis) in Faecalicatena contorta.
